Clusters of the STRING functional association network
Organism: Priestia endophytica

Mixed, incl. RNA strand annealing activity, and RNA pseudouridylate synthase: BEH_02755, BEH_03925, BEH_09960, BEH_14255, BEH_15080, BEH_18285, BEH_18535, BEH_19115, cshB, obg, engB, BEH_21035, nnrD
Mixed, incl. GTP binding domain, and RNA pseudouridylate synthase: BEH_03925, BEH_09960, BEH_18285, BEH_19115, engB, BEH_21035
RNA strand annealing activity, and Carbohydrate kinase: BEH_02755, BEH_14255, BEH_15080, cshB, nnrD
Ribosome assembly, and Negative regulation of DNA replication: rsfS, BEH_20220, nadD, BEH_20230, BEH_20240
Mixed, incl. Peptidase S26, and FlhB HrpN YscU SpaS Family: BEH_04600, BEH_12275, BEH_12345, BEH_18270, rnhB, BEH_18290, lepA
RNA polymerase activity, and Helix_turn_helix, mercury resistance: rpoB, rpoC, rpoA, BEH_04535, rnj, BEH_05210, BEH_06700, BEH_09430, BEH_11510, BEH_12810, BEH_13390, BEH_15365, BEH_15570, rpoZ, sigA, BEH_22415, rpoE
RNA polymerase, and GyrI-like small molecule binding domain: rpoB, rpoC, rpoA, BEH_06700, BEH_09430, BEH_11510, BEH_13390, rpoZ, sigA, rpoE
RNA polymerase: rpoB, rpoC, rpoA, rpoZ, sigA
Mixed, incl. Citrate cycle (TCA cycle), and Glycine catabolic process: pdhA, BEH_00950, BEH_00955, BEH_03535, pdhA-2, BEH_05235, BEH_05240, BEH_05245, BEH_09890, BEH_09895, BEH_09900, acoL, BEH_13970, BEH_19420, BEH_19425, BEH_19430, BEH_19435, buk, BEH_19445, BEH_19450, gcvPB, gcvPA, gcvT, lipA, gcvH
Mixed, incl. RF-1 domain, and Methyltransferase domain: mntP, BEH_23465, BEH_23470, prmC, prfA
Mixed, incl. Oxidoreductase activity, acting on the aldehyde or oxo group of donors, disulfide as acceptor, and e3 binding domain: pdhA, BEH_00950, BEH_00955, pdhA-2, BEH_05235, BEH_05240, BEH_05245, BEH_09890, BEH_09895, BEH_09900, acoL, BEH_19420, BEH_19425, BEH_19430, BEH_19435, buk, BEH_19445, BEH_19450
Mixed, incl. Chaperone, and ATP-dependent peptidase activity: ftsH, BEH_00905, BEH_01390, groS, groEL, BEH_02005, BEH_03545, clpB, BEH_04870, BEH_07290, BEH_08035, BEH_08355, clpP, BEH_12565, BEH_14685, BEH_17100, BEH_17405, BEH_17635, codY, hslU, hslV, xerC, gid, BEH_18800, dnaJ, dnaK, grpE, hrcA, alaS, recD2, BEH_20370, lon, clpX, clpP-2, BEH_23070
Mixed, incl. Chaperone, and ATP-dependent peptidase activity: ftsH, BEH_01390, groS, groEL, BEH_02005, BEH_03545, clpB, BEH_04870, BEH_07290, BEH_08035, BEH_08355, clpP, BEH_17100, codY, hslU, hslV, xerC, gid, dnaJ, dnaK, grpE, hrcA, lon, clpX, clpP-2
Chaperone, and ATP-dependent peptidase activity: groS, groEL, clpB, BEH_04870, BEH_07290, BEH_08355, clpP, BEH_17100, codY, hslU, hslV, xerC, gid, dnaJ, dnaK, grpE, hrcA, lon, clpX, clpP-2
Stress response, and Protein folding chaperone: groS, groEL, clpB, BEH_04870, BEH_08355, BEH_17100, dnaJ, dnaK, grpE, hrcA, lon, clpP-2
Protein folding chaperone, and Stress response: groS, groEL, dnaJ, dnaK, grpE, hrcA
Pyruvate dehydrogenase activity, and e3 binding domain: pdhA, BEH_00950, BEH_00955, pdhA-2, BEH_05235, BEH_05240, BEH_05245
Peptidase complex, and DNA integration: codY, hslU, hslV, xerC, gid
Mixed, incl. Band 7 domain, and Rhomboid family: ftsH, BEH_01390, BEH_02005, BEH_03545, BEH_08035
Mixed, incl. ADP binding, and Ankyrin repeats: BEH_00905, BEH_14685, BEH_17405, BEH_18800, alaS, BEH_23070
Mixed, incl. Ferrous iron transport protein B, and Cys/Met metabolism PLP-dependent enzyme: BEH_17620, hflX, BEH_17630, hfq, miaA
Catalytic activity, acting on DNA, and Single-stranded DNA binding: dnaA, BEH_00010, BEH_00015, recF, gyrB, gyrA, dnaX, BEH_00265, sbcD, BEH_03590, BEH_04240, dinG, BEH_05620, rnhA, BEH_05935, BEH_05940, BEH_06010, dinB, BEH_07845, BEH_08320, BEH_10820, BEH_15725, BEH_15900, parC, gyrB-2, lexA, mutL, mutS, recA, topA, BEH_19010, dnaG, BEH_20180, dtd, BEH_20425, apt, BEH_20435, tgt, queA, BEH_20480, ruvB, ruvA, BEH_20560, uvrC, polA, dnaE, uvrA, uvrB, BEH_23300, BEH_24020, BEH_24045
Catalytic activity, acting on DNA, and Single-stranded DNA binding: dnaA, BEH_00010, BEH_00015, recF, gyrB, gyrA, dnaX, BEH_00265, sbcD, BEH_03590, BEH_04240, dinG, BEH_05620, rnhA, BEH_05935, BEH_05940, BEH_06010, dinB, BEH_07845, BEH_08320, BEH_10820, BEH_15725, BEH_15900, parC, gyrB-2, lexA, mutL, mutS, recA, topA, BEH_19010, dnaG, BEH_20180, BEH_20560, uvrC, polA, dnaE, uvrA, uvrB, BEH_23300, BEH_24020, BEH_24045
Catalytic activity, acting on DNA: dnaA, BEH_00010, BEH_00015, recF, gyrB, gyrA, sbcD, BEH_03590, BEH_04240, dinG, BEH_05620, BEH_06010, dinB, BEH_07845, BEH_08320, BEH_10820, BEH_15725, BEH_15900, parC, gyrB-2, lexA, mutL, mutS, recA, topA, BEH_19010, uvrC, polA, uvrA, uvrB
Mixed, incl. DNA damage sensor activity, and DNA topoisomerase, type IA: sbcD, BEH_03590, BEH_04240, BEH_06010, dinB, BEH_07845, BEH_08320, BEH_15725, BEH_15900, lexA, mutL, mutS, recA, topA, BEH_19010, polA
Mixed, incl. DNA damage sensor activity, and 5-3 exonuclease: sbcD, BEH_03590, BEH_04240, BEH_15725, BEH_15900, mutL, mutS, recA, topA, BEH_19010, polA
5-3 exonuclease, and Rad50/SbcC-type AAA domain: sbcD, BEH_03590, BEH_15725, recA, polA
DNA topoisomerase, type IIA-like domain superfamily, and Excision nuclease: dnaA, BEH_00010, BEH_00015, recF, gyrB, gyrA, parC, gyrB-2, uvrC, uvrA, uvrB
Mixed, incl. DNA topoisomerase, type IIA-like domain superfamily, and DNA replication initiation: dnaA, BEH_00010, BEH_00015, recF, gyrB, gyrA
Excision nuclease, and DNA topoisomerase, type IIA-like domain superfamily: parC, gyrB-2, uvrC, uvrA, uvrB
DNA replication: dnaX, BEH_00265, rnhA, BEH_05935, BEH_05940, dnaG, BEH_20180, BEH_20560, dnaE, BEH_23300, BEH_24020, BEH_24045
DNA polymerase complex, and Helix-hairpin-helix motif: dnaX, BEH_00265, BEH_20180, dnaE, BEH_23300
Holliday junction helicase complex, and Queuosine biosynthesis: tgt, queA, BEH_20480, ruvB, ruvA
glutaminyl-tRNA synthase (glutamine-hydrolyzing) activity, and UvrD/REP helicase N-terminal domain: BEH_01930, ligA, BEH_01940, gatC-2, gatA, gatB, BEH_03035, BEH_03990
Endonuclease III-like, iron-sulphur cluster loop motif, and DnaD domain: BEH_02800, BEH_05465, nth, nfo, ung
Mixed, incl. Branched-chain amino acid catabolic process, and Acetokinase family: BEH_19420, BEH_19425, BEH_19430, BEH_19435, buk, BEH_19445, BEH_19450
Mixed, incl. ParB/Sulfiredoxin, and FtsK gamma domain: BEH_10815, BEH_12400, BEH_12405, BEH_17915, BEH_21405, BEH_21785, BEH_24085, BEH_24090, noc, rsmG, mnmG, mnmE, yidC-2, rnpA
ParB/Sulfiredoxin, and FtsK gamma domain: BEH_17915, BEH_21405, BEH_24085, BEH_24090, noc
Mixed, incl. Protein carrier chaperone, and AIG1 family: BEH_10815, BEH_21785, rsmG, mnmG, mnmE, yidC-2, rnpA
tRNA threonylcarbamoyladenosine modification, and Bacterial nucleoid: BEH_00135, recR, BEH_00145, BEH_01570, BEH_01575, BEH_01580, tsaD
